Organism: Bondarzewia mesenterica. Proteins placed by automatic annotation (unreviewed entries).

Sub-pathway: L-leucine from 3-methyl-2-oxobutanoate
Step 2 of 4: 3-isopropylmalate dehydratase (EC 4.2.1.33). Genes: EW146_g1149 (A0A4S4M660)
  (2R,3S)-3-isopropylmalate = (2S)-2-isopropylmalate [RHEA:32287]
Step 3 of 4: 3-isopropylmalate dehydrogenase (EC 1.1.1.85). Genes: EW146_g6601 (A0A4S4LQ40)
  (2R,3S)-3-isopropylmalate + NAD(+) = 4-methyl-2-oxopentanoate + CO2 + NADH [RHEA:32271]

Pathway: L-leucine biosynthesis (amino-acid biosynthesis) in Bondarzewia mesenterica.
